DUMP biosynthesis in Bartonella rochalimae ATCC BAA-1498

Class: Pyrimidine metabolism. Proteins placed by automatic annotation (unreviewed entries).

Sub-pathway: dUMP from dCTP (dUTP route)
Step 2 of 2: dUTP diphosphatase (EC 3.6.1.23). Genes: dut (O99_00897, E6YNB0)
  dUTP + H2O = dUMP + diphosphate + H(+) [RHEA:10248]
